Pathway: Carbon fixation in photosynthetic organisms - Cyclobacterium xiamenense
KEGG pathway cxi00710
Organism: Cyclobacterium xiamenense (Prokaryotes > Bacteria > Bacteroidota > Cyclobacterium)
Projected from a reference pathway through KEGG orthologs, so not all of it need apply to this organism.
Only part of this genome's gene assignments is listed here.
Class: Metabolism > Energy metabolism

## CAM (Crassulacean acid metabolism), dark (module M00168, complete in this genome)
(1) Phosphoenolpyruvate + CO2 => Oxaloacetate. Orthophosphate + Oxaloacetate <=> H2O + Phosphoenolpyruvate + CO2 (R00345, EC 4.1.1.31). Catalysed by phosphoenolpyruvate carboxylase: ABWH99_08085, ABWH99_12045.
(2) Oxaloacetate => (S)-Malate. (S)-Malate + NAD+ <=> Oxaloacetate + NADH + H+ (R00342, EC 1.1.1.37). Catalysed by malate dehydrogenase: mdh (ABWH99_22760).

## Reductive pentose phosphate cycle (Calvin cycle) (module M00165, partly present)
(1) CO2 + D-Ribulose 1,5-bisphosphate => 3-Phospho-D-glycerate. Reaction R00024.
(2) 3-Phospho-D-glycerate => 3-Phospho-D-glyceroyl phosphate. Reaction R01512.
(3) 3-Phospho-D-glyceroyl phosphate => D-Glyceraldehyde 3-phosphate. D-Glyceraldehyde 3-phosphate + Orthophosphate + NAD+ <=> 3-Phospho-D-glyceroyl phosphate + NADH + H+ (R01061, EC 1.2.1.12). Catalysed by glyceraldehyde 3-phosphate dehydrogenase (phosphorylating): gap (ABWH99_01960), gap (ABWH99_14585).
(4) D-Glyceraldehyde 3-phosphate <=> Glycerone phosphate (R01015, EC 5.3.1.1). Catalysed by triosephosphate isomerase (TIM): tpiA (ABWH99_00640).
(5) D-Glyceraldehyde 3-phosphate + Glycerone phosphate => D-Fructose 1,6-bisphosphate. D-Fructose 1,6-bisphosphate <=> Glycerone phosphate + D-Glyceraldehyde 3-phosphate (R01068, EC 4.1.2.13). Catalysed by fructose-bisphosphate aldolase, class II: fbaA (ABWH99_18710).
(6) D-Fructose 1,6-bisphosphate => D-Fructose 6-phosphate. D-Fructose 1,6-bisphosphate + H2O <=> D-Fructose 6-phosphate + Orthophosphate (R00762, EC 3.1.3.11). Catalysed by fructose-1,6-bisphosphatase I: fbp (ABWH99_03155).
(7) D-Fructose 6-phosphate + D-Glyceraldehyde 3-phosphate <=> D-Erythrose 4-phosphate + D-Xylulose 5-phosphate (R01067, EC 2.2.1.1). Catalysed by transketolase: ABWH99_11160.
(8) D-Erythrose 4-phosphate + Glycerone phosphate => Sedoheptulose 1,7-bisphosphate. Sedoheptulose 1,7-bisphosphate <=> Glycerone phosphate + D-Erythrose 4-phosphate (R01829, EC 4.1.2.13). Catalysed by fructose-bisphosphate aldolase, class II: fbaA.
(9) From the product of step 7: D-Erythrose 4-phosphate + D-Fructose 6-phosphate => Sedoheptulose 7-phosphate + D-Glyceraldehyde 3-phosphate. Sedoheptulose 7-phosphate + D-Glyceraldehyde 3-phosphate <=> D-Erythrose 4-phosphate + D-Fructose 6-phosphate (R08575, EC 2.2.1.2). Catalysed by transaldolase: fsa (ABWH99_17525).
(10) From the product of step 8: Sedoheptulose 1,7-bisphosphate => Sedoheptulose 7-phosphate. Reaction R01845.
(11) Sedoheptulose 7-phosphate + D-Glyceraldehyde 3-phosphate <=> D-Ribose 5-phosphate + D-Xylulose 5-phosphate (R01641, EC 2.2.1.1). Catalysed by transketolase: ABWH99_11160.
(12) D-Ribose 5-phosphate <=> D-Ribulose 5-phosphate (R01056, EC 5.3.1.6). Catalysed by ribose 5-phosphate isomerase B: rpiB (ABWH99_04660).
(13) From the product of step 11: D-Xylulose 5-phosphate => D-Ribulose 5-phosphate. D-Ribulose 5-phosphate <=> D-Xylulose 5-phosphate (R01529, EC 5.1.3.1). Catalysed by ribulose-phosphate 3-epimerase: rpe (ABWH99_12985).
(14) D-Ribulose 5-phosphate => D-Ribulose 1,5-bisphosphate. Reaction R01523.

## Further reactions
* Oxaloacetate => Phosphoenolpyruvate. ATP + Oxaloacetate <=> ADP + Phosphoenolpyruvate + CO2 (R00341, EC 4.1.1.49). Catalysed by phosphoenolpyruvate carboxykinase (ATP): pckA (ABWH99_11205).
* (S)-Malate <=> Pyruvate + CO2. (S)-Malate + NADP+ <=> Pyruvate + CO2 + NADPH + H+ (R00216, EC 1.1.1.40). Catalysed by malate dehydrogenase (oxaloacetate-decarboxylating)(NADP+): ABWH99_08755.

## Modules complete in this genome
* CAM (Crassulacean acid metabolism), dark (M00168)
